A KEGG organism pathway
Organism: Coccidioides posadasii (Eukaryotes > Fungi > Ascomycetes > Eurotiomycetes)
The steps and any description are KEGG's general ones. This genome's genes are matched to them by orthology.

[Reaction sequence 1]
1) L-Glutamate => 4-Aminobutanoate. L-Glutamate <=> 4-Aminobutanoate + CO2 (R00261, EC 4.1.1.15). Catalysed by glutamate decarboxylase: CPC735_005140, CPC735_011710, CPC735_036160.
2) 4-Aminobutanoate <=> Succinate semialdehyde. 4-Aminobutanoate + 2-Oxoglutarate <=> Succinate semialdehyde + L-Glutamate (R01648, EC 2.6.1.19). Catalysed by 4-aminobutyrate aminotransferase / (S)-3-amino-2-methylpropionate transaminase: CPC735_025780.
3) Succinate semialdehyde => Succinate. Succinate semialdehyde + NAD+ + H2O <=> Succinate + NADH + H+ (R00713, EC 1.2.1.16). Catalysed by succinate-semialdehyde dehydrogenase / glutarate-semialdehyde dehydrogenase: CPC735_071640, CPC735_063440. Alternatively: Succinate semialdehyde + NADP+ + H2O <=> Succinate + NADPH + H+ (R00714, EC 1.2.1.16, 1.2.1.79). Catalysed by succinate-semialdehyde dehydrogenase / glutarate-semialdehyde dehydrogenase: CPC735_071640, CPC735_063440.

[Reaction sequence 2 (genes listed for only part of it)]
1) Acetyl-CoA <=> Acetoacetyl-CoA. 2 Acetyl-CoA <=> CoA + Acetoacetyl-CoA (R00238, EC 2.3.1.9). Catalysed by acetyl-CoA C-acetyltransferase: CPC735_039190, CPC735_035840.
2) Acetoacetyl-CoA + Acetyl-CoA => (S)-3-Hydroxy-3-methylglutaryl-CoA. (S)-3-Hydroxy-3-methylglutaryl-CoA + CoA <=> Acetyl-CoA + H2O + Acetoacetyl-CoA (R01978, EC 2.3.3.10). Catalysed by hydroxymethylglutaryl-CoA synthase: CPC735_006390.
3) (S)-3-Hydroxy-3-methylglutaryl-CoA => Acetoacetate + Acetyl-CoA. (S)-3-Hydroxy-3-methylglutaryl-CoA <=> Acetyl-CoA + Acetoacetate (R01360, EC 4.1.3.4). Catalysed by hydroxymethylglutaryl-CoA lyase: CPC735_064780.
4) Acetoacetate <=> (R)-3-Hydroxybutanoate. Reaction R01361. No gene is listed for this step.
5) From the product of step 3: Acetoacetate => Acetone. Reaction R01366. No gene is listed for this step.

[Further reactions]
- Acetoacetate <=> Acetoacetyl-CoA. Succinyl-CoA + Acetoacetate <=> Succinate + Acetoacetyl-CoA (R00410, EC 2.8.3.5). Catalysed by 3-oxoacid CoA-transferase: CPC735_047100.
- Acetoacetate => Acetoacetyl-CoA. ATP + Acetoacetate + CoA <=> AMP + Diphosphate + Acetoacetyl-CoA (R01357, EC 6.2.1.16). Catalysed by acetoacetyl-CoA synthetase: CPC735_008520, CPC735_014980.
- Propan-2-ol <=> Acetone. Propan-2-ol + NAD+ <=> Acetone + NADH + H+ (R10703, EC 1.1.1.-). Catalysed by alcohol dehydrogenase: CPC735_012330.
- Pyruvate => (S)-2-Acetolactate. (S)-2-Acetolactate + CO2 <=> 2 Pyruvate (R00226, EC 2.2.1.6). Catalysed by acetolactate synthase I/II/III large subunit: CPC735_006780; acetolactate synthase I/III small subunit: CPC735_003190.
- Butanoic acid => Butanoyl-CoA. ATP + Butanoic acid + CoA <=> AMP + Diphosphate + Butanoyl-CoA (R01176, EC 6.2.1.2). Catalysed by medium-chain acyl-CoA synthetase: CPC735_048150.
- Crotonoyl-CoA <=> (S)-3-Hydroxybutanoyl-CoA. (S)-3-Hydroxybutanoyl-CoA <=> Crotonoyl-CoA + H2O (R03026, EC 4.2.1.17). Catalysed by enoyl-CoA hydratase: CPC735_073950.
- (S)-3-Hydroxybutanoyl-CoA <=> Acetoacetyl-CoA. (S)-3-Hydroxybutanoyl-CoA + NADP+ <=> Acetoacetyl-CoA + NADPH + H+ (R01976, EC 1.1.1.157). Catalysed by 3-hydroxybutyryl-CoA dehydrogenase: CPC735_062350.
- 2-Oxoglutarate => 2-Hydroxyglutarate. 2-Hydroxyglutarate + FAD <=> 2-Oxoglutarate + FADH2 (R03534, EC 1.1.99.2). Catalysed by 2-hydroxyglutarate dehydrogenase: CPC735_068870.

The pathway described above: Butanoate metabolism - Coccidioides posadasii
KEGG pathway cpw00650
Class: Metabolism > Carbohydrate metabolism

[Modules complete in this genome]
- GABA (gamma-Aminobutyrate) shunt (M00027)
